Organism: Marinobacter orientalis. Proteins placed by automatic annotation (unreviewed entries).

Sub-pathway: L-threonine from L-aspartate
Step 1 of 5: aspartate kinase (EC 2.7.2.4). Genes: HIU99_17400 (A0A7Y0RFL6)
  L-aspartate + ATP = 4-phospho-L-aspartate + ADP [RHEA:23776]
Step 2 of 5: aspartate-semialdehyde dehydrogenase (EC 1.2.1.11). Genes: asd (HIU99_08975, A0A7Y0WSE3)
  L-aspartate 4-semialdehyde + phosphate + NADP(+) = 4-phospho-L-aspartate + NADPH + H(+) [RHEA:24284]
Step 3 of 5: homoserine dehydrogenase (EC 1.1.1.3). Genes: HIU99_11105 (A0A7Y0RDC7)
  L-homoserine + NAD(+) = L-aspartate 4-semialdehyde + NADH + H(+) [RHEA:15757]
Step 5 of 5: threonine synthase (EC 4.2.3.1). Genes: HIU99_11110 (A0A7Y0RDC9)
  O-phospho-L-homoserine + H2O = L-threonine + phosphate [RHEA:10840]

Pathway: L-threonine biosynthesis (amino-acid biosynthesis) in Marinobacter orientalis.
